Pyridoxal 5'-phosphate salvage in Chara braunii

Class: Cofactor metabolism. Proteins placed by automatic annotation (unreviewed entries).

Other members. Genes: CBR_g24311 (A0A388JMH0), CBR_g3312 (A0A388KFD0)
